One subsystem of EMBL GEMs Marinitoga piezophila KA3, a genome-scale metabolic model of Marinitoga piezophila KA3: 37 reactions and 18 genes.
The model file names no subsystems; reactions are grouped by the subsystem or pathway that their identifiers have in BiGG, VMH, KEGG or MetaCyc, so a group may be only a fragment of its pathway.

1. D-alanine-D-alanine ligase (reversible), EC 6.3.2.4
   2 D-Alanine + ATP ⇌ ADP + D-Alanyl-D-alanine + H+ + Phosphate  (cytosol)
   Genes: WP_014296546.1

2. UDP-N-acetylmuramoyl-L-alanyl-D-glutamyl-meso-2,6-diaminopimeloyl-D-alanyl-D-alanine synthetase, EC 6.3.2.10
   D-Alanyl-D-alanine + ATP + UDP-N-acetylmuramoyl-L-alanyl-D-gamma-glutamyl-meso-2,6-diaminopimelate → ADP + H+ + Phosphate + UDP-N-acetylmuramoyl-L-alanyl-D-glutamyl-meso-2,6-diaminopimeloyl-D-alanyl-D-alanine  (cytosol)

3. Phospho-N-acetylmuramoyl-pentapeptide-transferase (meso-2,6-diaminopimelate), EC 2.7.8.13
   Undecaprenyl phosphate + UDP-N-acetylmuramoyl-L-alanyl-D-glutamyl-meso-2,6-diaminopimeloyl-D-alanyl-D-alanine → Undecaprenyl-diphospho-N-acetylmuramoyl-L-alanyl-D-glutamyl-meso-2,6-diaminopimeloyl-D-alanyl-D-alanine + UMP  (cytosol)
   Genes: WP_014296687.1

4. UDP-N-acetylglucosamine-N-acetylmuramyl-(pentapeptide)pyrophosphoryl-undecaprenol N-acetylglucosamine transferase, EC 2.4.1.227
   UDP-N-acetyl-D-glucosamine + Undecaprenyl-diphospho-N-acetylmuramoyl-L-alanyl-D-glutamyl-meso-2,6-diaminopimeloyl-D-alanyl-D-alanine → H+ + Undecaprenyl-diphospho-N-acetylmuramoyl-(N-acetylglucosamine)-L-ala-D-glu-meso-2,6-diaminopimeloyl-D-ala-D-ala + UDP  (cytosol)

5. PBP substrate translocator
   Undecaprenyl-diphospho-N-acetylmuramoyl-(N-acetylglucosamine)-L-ala-D-glu-meso-2,6-diaminopimeloyl-D-ala-D-ala [cytosol] ⇌ Undecaprenyl-diphospho-N-acetylmuramoyl-(N-acetylglucosamine)-L-ala-D-glu-meso-2,6-diaminopimeloyl-D-ala-D-ala [extracellular space]

6. Fatty-acid-CoA thioesterase (octadecenoate)
   H2O + Octadecenoyl-CoA (n-C18:1CoA) → CoA + H+ + Octadecenoate (n-C18:1)  (cytosol)

7. Acyl-[acyl-carrier-protein] synthetase  (n-C18:1)
   Acyl carrier protein + ATP + Octadecenoate (n-C18:1) → AMP + Cis-octadec-11-enoyl-[acyl-carrier protein] (n-C18:1) + Diphosphate  (cytosol)
   Genes: WP_014297514.1

8. Fatty-acid-CoA thioesterase (hexanoate)
   H2O + Hexanoyl-CoA (n-C6:0CoA) → CoA + H+ + Hexanoate (n-C6:0)  (cytosol)

9. Fatty-acid-CoA ligase (dodecanoate transport via vectoral Co-A coupling)
   ATP [cytosol] + CoA [cytosol] + Dodecanoate (n-C12:0) [periplasm] + H+ [periplasm] → AMP [cytosol] + Dodecanoyl-CoA (n-C12:0CoA) [cytosol] + H+ [cytosol] + Diphosphate [cytosol]

10. Fatty-acid-CoA ligase (tetradecenoate transport via vectoral Co-A coupling)
   ATP [cytosol] + CoA [cytosol] + H+ [periplasm] + Tetradecenoate (n-C14:1) [periplasm] → AMP [cytosol] + H+ [cytosol] + Diphosphate [cytosol] + Tetradecenoyl-CoA (n-C14:1CoA) [cytosol]

11. Fatty-acid-CoA ligase (hexadecanoate transport via vectoral Co-A coupling)
   ATP [cytosol] + CoA [cytosol] + H+ [periplasm] + Hexadecanoate (n-C16:0) [periplasm] → AMP [cytosol] + H+ [cytosol] + Palmitoyl-CoA (n-C16:0CoA) [cytosol] + Diphosphate [cytosol]

12. Fatty-acid-CoA ligase (hexadecenoate transport via vectoral Co-A coupling)
   ATP [cytosol] + CoA [cytosol] + H+ [periplasm] + Hexadecenoate (n-C16:1) [periplasm] → AMP [cytosol] + H+ [cytosol] + Hexadecenoyl-CoA (n-C16:1CoA) [cytosol] + Diphosphate [cytosol]

13. Fatty-acid-CoA thioesterase (hexadecenoate)
   H2O + Hexadecenoyl-CoA (n-C16:1CoA) → CoA + H+ + Hexadecenoate (n-C16:1)  (cytosol)

14. Acyl-[acyl-carrier-protein] synthetase  (n-C16:1)
   Acyl carrier protein + ATP + Hexadecenoate (n-C16:1) → AMP + Cis-hexadec-9-enoyl-[acyl-carrier protein] (n-C16:1) + Diphosphate  (cytosol)
   Genes: WP_014297514.1

15. Fatty-acid-CoA ligase (octanoate transport via vectoral Co-A coupling)
   ATP [cytosol] + CoA [cytosol] + H+ [periplasm] + Octanoate (n-C8:0) [periplasm] → AMP [cytosol] + H+ [cytosol] + Octanoyl-CoA (n-C8:0CoA) [cytosol] + Diphosphate [cytosol]

16. Glucosamine-1-phosphate N-acetyltransferase, EC 2.3.1.157
   Acetyl-CoA + D-Glucosamine 1-phosphate → N-Acetyl-D-glucosamine 1-phosphate + CoA + H+  (cytosol)
   Genes: WP_014296621.1 or WP_014296709.1 or WP_014297226.1

17. UDP-N-acetylglucosamine diphosphorylase, EC 2.7.7.23
   N-Acetyl-D-glucosamine 1-phosphate + H+ + UTP → Diphosphate + UDP-N-acetyl-D-glucosamine  (cytosol)
   Genes: WP_014296621.1 or WP_014296709.1 or WP_014297226.1

18. UDP-N-acetylglucosamine 1-carboxyvinyltransferase, EC 2.5.1.7
   Phosphoenolpyruvate + UDP-N-acetyl-D-glucosamine → Phosphate + UDP-N-acetyl-3-O-(1-carboxyvinyl)-D-glucosamine  (cytosol)
   Genes: WP_041638655.1

19. UDP-N-acetylenolpyruvoylglucosamine reductase, EC 1.3.1.98
   H+ + NADPH + UDP-N-acetyl-3-O-(1-carboxyvinyl)-D-glucosamine → NADP+ + UDP-N-acetylmuramate  (cytosol)
   Genes: WP_014295872.1

20. UDP-N-acetylmuramoyl-L-alanine synthetase, EC 6.3.2.8
   L-Alanine + ATP + UDP-N-acetylmuramate → ADP + H+ + Phosphate + UDP-N-acetylmuramoyl-L-alanine  (cytosol)
   Genes: WP_014296617.1

21. UDP-N-acetylmuramoyl-L-alanyl-D-glutamate synthetase, EC 6.3.2.9
   ATP + D-Glutamate + UDP-N-acetylmuramoyl-L-alanine → ADP + H+ + Phosphate + UDP-N-acetylmuramoyl-L-alanyl-D-glutamate  (cytosol)
   Genes: WP_014296620.1

22. UDP-N-acetylmuramoyl-L-alanyl-D-glutamyl-meso-2,6-diaminopimelate synthetase, EC 6.3.2.13
   Meso-2,6-Diaminoheptanedioate + ATP + UDP-N-acetylmuramoyl-L-alanyl-D-glutamate → ADP + H+ + Phosphate + UDP-N-acetylmuramoyl-L-alanyl-D-gamma-glutamyl-meso-2,6-diaminopimelate  (cytosol)

23. UTP-glucose-1-phosphate uridylyltransferase (irreversible), EC 2.7.7.9
   D-Glucose 1-phosphate + H+ + UTP → Diphosphate + UDPglucose  (cytosol)
   Genes: WP_014297331.1

24. UDPglucose 6-dehydrogenase, EC 1.1.1.22
   H2O + 2 NAD+ + UDPglucose → 3 H+ + 2 NADH + UDP-D-glucuronate  (cytosol)
   Genes: WP_014296929.1

25. Glutamine-fructose-6-phosphate transaminase, EC 2.6.1.16
   D-Fructose 6-phosphate + L-Glutamine → D-Glucosamine 6-phosphate + L-Glutamate  (cytosol)
   Genes: WP_014297102.1

26. Phosphoglucosamine mutase, EC 5.4.2.10
   D-Glucosamine 1-phosphate ⇌ D-Glucosamine 6-phosphate  (cytosol)
   Genes: WP_014297461.1

27. Glutamate racemase, EC 5.1.1.3
   D-Glutamate ⇌ L-Glutamate  (cytosol)
   Genes: WP_014297265.1

28. Undecaprenyl-diphosphatase
   H2O + Undecaprenyl diphosphate → H+ + Phosphate + Undecaprenyl phosphate  (cytosol)
   Genes: WP_014297283.1

29. Undecaprenyl-diphosphatase (periplasm)
   H2O + Undecaprenyl diphosphate → H+ + Phosphate + Undecaprenyl phosphate  (extracellular space)
   Genes: WP_014297283.1

30. Acyl-[acyl-carrier-protein] synthetase (n-C14:0), EC 6.2.1.20
   Acyl carrier protein + ATP + Tetradecanoate (n-C14:0) → AMP + Myristoyl-ACP (n-C14:0ACP) + Diphosphate  (cytosol)
   Genes: WP_014297514.1

31. Acyl-[acyl-carrier-protein] synthetase  (n-C16:0), EC 6.2.1.20
   Acyl carrier protein + ATP + Hexadecanoate (n-C16:0) → AMP + Palmitoyl-ACP (n-C16:0ACP) + Diphosphate  (cytosol)
   Genes: WP_014297514.1

32. Acyl-[acyl-carrier-protein] synthetase  (n-C18:0), EC 6.2.1.20
   Acyl carrier protein + ATP + Octadecanoate (n-C18:0) → AMP + Octadecanoyl-ACP (n-C18:0ACP) + Diphosphate  (cytosol)
   Genes: WP_014297514.1

33. Acyl-[acyl-carrier-protein] synthetase  (n-C12:0), EC 6.2.1.
   Acyl carrier protein + ATP + Dodecanoate (n-C12:0) → AMP + Dodecanoyl-ACP (n-C12:0ACP) + Diphosphate  (cytosol)
   Genes: WP_014297514.1

34. Acyl-[acyl-carrier-protein] synthetase  (n-C8:0), EC 6.2.1.
   Acyl carrier protein + ATP + Octanoate (n-C8:0) → AMP + Octanoyl-ACP (n-C8:0ACP) + Diphosphate  (cytosol)
   Genes: WP_014297514.1

35. Fatty-acyl-ACP hydrolase, EC 3.1.2.21
   H2O + Octanoyl-ACP (n-C8:0ACP) → Acyl carrier protein + H+ + Octanoate (n-C8:0)  (cytosol)

36. GDP-mannose phyrophosphatase, EC 3.6.1.21
   GDP-D-mannose + H2O → GMP + 2 H+ + D-Mannose 1-phosphate  (cytosol)

37. Mannose-1-phosphate guanylyltransferase (GDP), EC 2.7.7.22
   GDP + H+ + D-Mannose 1-phosphate → GDP-D-mannose + Phosphate  (cytosol)
   Genes: WP_014296537.1 or WP_014296709.1 or WP_014296730.1

Subsystem: Cell Envelope Biosynthesis